Translation factors in Helicobacter pylori 26695

Genome GCF_000307795.1 (Campylobacterota); 10 of 21 orthologous groups present.

- TufA, Translation elongation factor EF-Tu, a GTPase (COG0050): C694_RS06205 (WP_001040579.1, 399 aa)
- Pth, Peptidyl-tRNA hydrolase (COG0193; EC 3.1.1.29): C694_RS07710 (WP_000173978.1, 186 aa)
- PrfA, Protein chain release factor RF1 (COG0216): C694_RS00410 (WP_000025135.1, 352 aa)
- Efp, Translation elongation factor P (EF-P)/translation initiation factor 5A (eIF-5A) (COG0231): C694_RS00915 (WP_000974265.1, 187 aa)
- Tsf, Translation elongation factor EF-Ts (COG0264): C694_RS08000 (WP_000014397.1, 355 aa)
- InfC, Translation initiation factor IF-3 (COG0290): C694_RS00650 (WP_000089203.1, 203 aa)
- InfA, Translation initiation factor IF-1 (COG0361): C694_RS06695 (WP_000090248.1, 72 aa)
- FusA, Translation elongation factor EF-G, a GTPase (COG0480): C694_RS06140 (WP_000101814.1, 692 aa)
- InfB, Translation initiation factor IF-2, a GTPase (COG0532): C694_RS05390 (WP_000016275.1, 944 aa)
- PrfB, Protein chain release factor PrfB (COG1186): C694_RS00880 (WP_000371130.1, 363 aa)
Not found in this genome: SUI1 (COG0023), SUI2 (COG1093), GCD2 (COG1184), eRF1 (COG1503), GCD7 (COG1601), TIF6 (COG1976), EFB1 (COG2092), SelB (COG3276), PrfC (COG4108), TEF1 (COG5256), GCD11 (COG5257)
